MTMR3: predicted functional interactions
Reactome functional interaction network. Organism: Homo sapiens.

MTMR3 has a predicted functional interaction (classifier score) with MTMR4 (0.93), MTMR6 (0.91), MTMR7 (0.89), MTOR (0.89).